Molybdopterin biosynthesis in Amycolatopsis arida

Class: Cofactor biosynthesis. Proteins placed by automatic annotation (unreviewed entries).

Member: molybdopterin molybdotransferase (EC 2.10.1.1). Genes: SAMN05421810_102526 (A0A1I5Q6A1), SAMN05421810_102739 (A0A1I5QS32)
  adenylyl-molybdopterin + molybdate = Mo-molybdopterin + AMP + H(+) [RHEA:35047]
Member: GTP 3',8-cyclase (EC 4.1.99.22). Genes: moaA (SAMN05421810_102701, A0A1I5QN89)
  GTP + AH2 + S-adenosyl-L-methionine = (8S)-3',8-cyclo-7,8-dihydroguanosine 5'-triphosphate + 5'-deoxyadenosine + L-methionine + A + H(+) [RHEA:49576]
Member: cyclic pyranopterin monophosphate synthase (EC 4.6.1.17). Genes: moaC (SAMN05421810_102706, A0A1I5QPA1)
  (8S)-3',8-cyclo-7,8-dihydroguanosine 5'-triphosphate = cyclic pyranopterin phosphate + diphosphate [RHEA:49580]
Other members. Genes: SAMN05421810_102705 (A0A1I5QNQ7)
